Photosynthesis > calvin cycle > ribulose-1,5-bisphosphat carboxylase/oxygenase (RuBisCo) activity > RuBisCo heterodimer
Davidia involucrata, MapMan bin assignment (PLAZA 5.0)

Identifier: 1.2.1.1
Parent bin: Photosynthesis > calvin cycle > ribulose-1,5-bisphosphat carboxylase/oxygenase (RuBisCo) activity
Child terms with annotated genes: Photosynthesis > calvin cycle > ribulose-1,5-bisphosphat carboxylase/oxygenase (RuBisCo) activity > RuBisCo heterodimer > large subunit (2); Photosynthesis > calvin cycle > ribulose-1,5-bisphosphat carboxylase/oxygenase (RuBisCo) activity > RuBisCo heterodimer > small subunit (7)

Photosynthesis > calvin cycle > ribulose-1,5-bisphosphat carboxylase/oxygenase (RuBisCo) activity > RuBisCo heterodimer > large subunit (2):
- Dinv26731
- Dinv29307

Photosynthesis > calvin cycle > ribulose-1,5-bisphosphat carboxylase/oxygenase (RuBisCo) activity > RuBisCo heterodimer > small subunit (7):
- Dinv28103
- Dinv41232
- Dinv34825
- Dinv42712
- Dinv15671
- Dinv31637
- Dinv43389
